Organism: Methylobacterium radiotolerans JCM 2831. Proteins placed by automatic annotation (unreviewed entries).

Member: starch synthase (EC 2.4.1.21). Genes: glgA (Mrad2831_1596, B1M6D1)
  [(1->4)-alpha-D-glucosyl](n) + ADP-alpha-D-glucose = [(1->4)-alpha-D-glucosyl](n+1) + ADP + H(+) [RHEA:18189]
Other members. Genes: glgB (Mrad2831_1597, B1M6D2)

Pathway: glycogen biosynthesis (glycan biosynthesis) in Methylobacterium radiotolerans JCM 2831.
